Clusters of the STRING functional association network
Organism: Proteus mirabilis

Iron-sulfur cluster assembly: iscA, hscB, hscA, fdx, iscX
Iron-sulfur cluster assembly complex, and Cysteine desulfurase, SufS: AND12911.1, sufC, sufD, AND15107.1, sufE
Mostly uncharacterized, incl. Peptidase S49, and 5-deoxynucleotidase YfbR/HDDC2: AND11935.1, yqcC, AND11945.1, AOUC001_03330, AND11947.1, AND12203.1, ygfZ, sdhE, AND12205.1, AND12206.1, sixA, AND12829.1, AND12986.1, AND12987.1, AND12988.1
Mixed, incl. Peptidase S49, and Protein histidine phosphatase activity: sdhE, sixA, AND12829.1, AND12986.1, AND12987.1, AND12988.1
Mixed, incl. ThiF family, and Flavodoxin: AND11935.1, yqcC, AND11945.1, AOUC001_03330, AND11947.1
Cellular carbohydrate biosynthetic process, and Pyrimidine dimer repair: pgaC, hldE, gmhB, fepE, AND15117.1, arnF, arnE, arnT, arnD, arnA, arnC, arnB, AND13306.1, AND13545.1, apbC, AND13878.1, gmhA, AND15148.1, AND14343.1, AND14602.1, rffM, wzyE, wecF, wzxE, rffA, wecD, rffH, AND15162.1, wecC, wecB, wzzE, wecA, coaA, proP, phrB, AND14758.1, AND14760.1, AND14783.1, AND14784.1, AND14788.1, AND14789.1, AND14790.1, AND14791.1, AND14792.1, AND14793.1, rfaD, AND14808.1, AND14809.1, AOUC001_18795, rfaQ, AND14812.1, AND14813.1, waaE, coaD, AND14818.1, AND14819.1, AND14820.1, rfaQ_2, AND14822.1
Cellular carbohydrate biosynthetic process, and Coenzyme A biosynthesis: pgaC, hldE, gmhB, fepE, AND15117.1, arnF, arnE, arnT, arnD, arnA, arnC, arnB, apbC, gmhA, AND15148.1, AND14343.1, AND14602.1, rffM, wzyE, wecF, wzxE, rffA, wecD, rffH, AND15162.1, wecC, wecB, wzzE, wecA, coaA, AND14783.1, AND14784.1, AND14788.1, AND14789.1, AND14790.1, AND14791.1, AND14792.1, AND14793.1, rfaD, AND14808.1, AND14809.1, AOUC001_18795, rfaQ, AND14812.1, AND14813.1, waaE, coaD, AND14818.1, AND14819.1, AND14820.1, rfaQ_2, AND14822.1
Mixed, incl. Enterobacterial common antigen metabolic process, and Lipid A biosynthesis: fepE, AND15117.1, arnF, arnE, arnT, arnD, arnA, arnC, arnB, apbC, AND14602.1, rffM, wzyE, wecF, wzxE, rffA, wecD, rffH, AND15162.1, wecC, wecB, wzzE, wecA, AND14788.1, AND14789.1, AND14790.1, AND14791.1, AND14792.1, AND14793.1, AND14818.1
Mixed, incl. Enterobacterial common antigen metabolic process, and Polyketide sugar unit biosynthesis: fepE, apbC, AND14602.1, rffM, wzyE, wecF, wzxE, rffA, wecD, rffH, AND15162.1, wecC, wecB, wzzE, wecA, AND14788.1, AND14789.1, AND14790.1, AND14791.1, AND14792.1, AND14793.1, AND14818.1
Enterobacterial common antigen metabolic process, and Polyketide sugar unit biosynthesis: fepE, apbC, AND14602.1, rffM, wzyE, wecF, wzxE, rffA, wecD, rffH, AND15162.1, wecC, wecB, wzzE, wecA, AND14818.1
Enterobacterial common antigen metabolic process: rffM, wzyE, wecF, wzxE, rffA, wecD, wecC, wecB, wzzE, wecA
Enterobacterial common antigen metabolic process: rffM, wecC, wecB, wzzE, wecA
Enterobacterial common antigen metabolic process: wzyE, wecF, wzxE, rffA, wecD
ATP synthesis: atpC, atpD, atpG, atpA, atpH, atpF, atpE, atpB
Mixed, incl. Enoyl-(Acyl carrier protein) reductase, and Intramembrane lipid transporter activity: AND14788.1, AND14789.1, AND14790.1, AND14791.1, AND14792.1
Lipid A biosynthesis: arnF, arnE, arnT, arnD, arnA, arnC, arnB
Glycosyl transferases group 1, and Lipopolysaccharide core region metabolic process: pgaC, hldE, gmhB, gmhA, AND15148.1, AND14343.1, coaA, AND14783.1, AND14784.1, rfaD, AND14808.1, AND14809.1, AOUC001_18795, rfaQ, AND14812.1, AND14813.1, waaE, coaD, AND14819.1, AND14820.1, rfaQ_2, AND14822.1
Glycosyl transferase, family 9, and ADP-L-glycero-beta-D-manno-heptose metabolic process: hldE, gmhB, gmhA, AND14784.1, rfaD, AND14808.1, AND14809.1, rfaQ, AND14812.1, rfaQ_2
Glycosyl transferase, family 9: AND14808.1, AND14809.1, rfaQ, AND14812.1, rfaQ_2
Glycosyl transferases group 1, and DoxX: pgaC, AND14343.1, AND14783.1, AOUC001_18795, AND14813.1, AND14819.1, AND14820.1, AND14822.1
Pyrimidine dimer repair, and Major facilitator, sugar transporter-like: AND13306.1, AND13878.1, proP, phrB, AND14758.1
Queuosine metabolic process, and GTP cyclohydrolase activity: AND11870.1, queF, queE, queD, azoR, folE, queC, tgt, queA, AND14543.1, nrdD, AND14545.1, AND14546.1, AND14547.1, queG
Queuosine metabolic process: AND11870.1, queF, queE, queD, folE, queC
Mixed, incl. Glycyl-radical enzyme activating activity, and Ribonucleoside-triphosphate reductase activity: AND14543.1, nrdD, AND14545.1, AND14546.1, AND14547.1
Mixed, incl. Bacterial-type flagellum-dependent swarming motility, and Diaminopimelate biosynthesis: dapD, mscM_3, mgtE-2, AND12778.1, dapE, yffB, AND12781.1, mtaD, AND13066.1, AND13067.1, ycdY, AND13211.1, AND13212.1, AND13267.1, AND13295.1, AND13623.1, AND14239.1
Mixed, incl. Magnesium ion transport, and ABC-transporter extension domain: mgtE-2, mtaD, AND13066.1, AND13067.1, AND13623.1, AND14239.1
Mixed, incl. Diaminopimelate biosynthesis, and ArsC family: dapD, mscM_3, AND12778.1, dapE, yffB, AND12781.1, AND13267.1
Mixed, incl. Protease, and Amidohydrolase 3: AND11763.1, AND11764.1, AND15076.1, fxsA, AND15086.1, hflK_3, AND12061.1, fabG_1, tesA, lolD_3-2, AND12065.1, ynaI, AND12067.1, AND12194.1, cysZ, AND13307.1, AND13650.1, AND13686.1, sfsA, AND14150.1, AOUC001_15305, AND14176.1, htpX-2, AND14324.1, AND14886.1, rsmJ, AND14979.1
Mostly uncharacterized, incl. Amidohydrolase 3, and Prohibitin homologues: AND11763.1, AND11764.1, AND15076.1, fxsA, AND15086.1, hflK_3, AND12061.1, fabG_1, tesA, lolD_3-2, AND12065.1, cysZ, AND13686.1
Mixed, incl. Prohibitin homologues, and Tetratricopeptide repeat: AND15086.1, hflK_3, AND12061.1, fabG_1, tesA, lolD_3-2, AND12065.1
Mostly uncharacterized, incl. Rhomboid family, and DNA secondary structure binding: ynaI, AND12067.1, AND12194.1, AND13307.1, AND13650.1, sfsA, AND14150.1, AND14324.1, AND14886.1, rsmJ, AND14979.1
Mixed, incl. Rhomboid family, and Cyclo-ligase activity: AND12194.1, AND13307.1, AND13650.1, AND14886.1, rsmJ, AND14979.1
Mixed, incl. Oxidative phosphorylation, and Respiratory electron transport chain: AND11425.1, AND11560.1, AND11658.1, AND11786.1, hyfB, hycD, AND11789.1, hyfE, hyfF, hycE, hyfH, nuoB, hycH, hycI, AND11864.1, AND11865.1, cydB, AND15079.1, AND12119.1, AND12385.1, nuoA, nuoB-2, nuoC, nuoE, nuoF, nuoG, nuoH, nuoI, nuoJ, nuoK, nuoL, nuoM, nuoN, appB_2, AND12893.1, AND13170.1, qorB, AND15118.1, AND13554.1, AND13631.1, cydC, aat, AND13642.1, ybgE, ybgT, cydB-2, cydA, AND14234.1, AND14235.1, cyoC, cyoD, cyoE, hydN, AND14463.1, AND14464.1, fdhD
Mixed, incl. Oxidoreduction-driven active transmembrane transporter activity, and Formate metabolic process: AND11425.1, AND11560.1, AND11658.1, AND11786.1, hyfB, hycD, AND11789.1, hyfE, hyfF, hycE, hyfH, nuoB, hycH, hycI, AND11864.1, AND12119.1, AND12385.1, nuoA, nuoB-2, nuoC, nuoE, nuoF, nuoG, nuoH, nuoI, nuoJ, nuoK, nuoL, nuoM, nuoN, AND13170.1, qorB, AND15118.1, AND13554.1, AND13642.1, AND14234.1, AND14235.1, cyoC, cyoD, cyoE, hydN, AND14463.1, AND14464.1, fdhD
Mixed, incl. Oxidoreduction-driven active transmembrane transporter activity, and NmrA-like family: AND11560.1, AND11658.1, AND12119.1, AND12385.1, nuoA, nuoB-2, nuoC, nuoE, nuoF, nuoG, nuoH, nuoI, nuoJ, nuoK, nuoL, nuoM, nuoN, AND13170.1, qorB, AND15118.1, AND13554.1, AND13642.1, AND14234.1, AND14235.1, cyoC, cyoD, cyoE
Oxidoreduction-driven active transmembrane transporter activity, and NmrA-like family: AND11560.1, AND12385.1, nuoA, nuoB-2, nuoC, nuoE, nuoF, nuoG, nuoH, nuoI, nuoJ, nuoK, nuoL, nuoM, nuoN, AND13170.1, AND13642.1, AND14234.1, AND14235.1, cyoC, cyoD, cyoE
Quinone, and NmrA-like family: AND11560.1, AND12385.1, nuoA, nuoB-2, nuoC, nuoE, nuoF, nuoG, nuoH, nuoI, nuoJ, nuoK, nuoL, nuoM, nuoN, AND13170.1, AND13642.1
Quinone, and Proton-conducting membrane transporter: nuoA, nuoB-2, nuoE, nuoF, nuoG, nuoH, nuoI, nuoJ, nuoK, nuoL, nuoM, nuoN
Quinone: nuoA, nuoB-2, nuoE, nuoF, nuoJ, nuoN
ATP synthesis coupled electron transport, and NADH dehydrogenase: nuoG, nuoH, nuoI, nuoK, nuoL, nuoM
